EMBL GEMs Myxococcus xanthus DK 1622: Glycerophospholipid metabolism (part 1 of 2)
Organism: Myxococcus xanthus DK 1622
152 reactions and 30 genes.
The model file names no subsystems; reactions are grouped by the subsystem or pathway that their identifiers have in BiGG, VMH, KEGG or MetaCyc, so a group may be only a fragment of its pathway.

1. Acyl-(acyl carrier protein):phosphate acyltransferase (C12:0) (ACPPAT120)
   Dodecanoyl-ACP (n-C12:0ACP) + H+ + Phosphate → Acyl carrier protein + Dodecanoly-phosphate (n-C12:0)  (cytosol)
   Genes: plsX [WP_011554759_1]

2. Acyl-phosphate:glycerol-3-phosphate acyltransferase (C12:0) (APG3PAT120)
   Dodecanoly-phosphate (n-C12:0) + Glycerol 3-phosphate → 1-dodecanoyl-sn-glycerol 3-phosphate + H+ + Phosphate  (cytosol)
   Genes: plsY [WP_011551573_1]

3. 1-tetradecanoyl-sn-glycerol 3-phosphate O-acyltransferase (n-C12:0) (AGPAT120), EC 2.3.1.51
   1-dodecanoyl-sn-glycerol 3-phosphate + Dodecanoyl-ACP (n-C12:0ACP) → Acyl carrier protein + 1,2-didodecanoyl-sn-glycerol 3-phosphate  (cytosol)
   Genes: MXAN_RS16145 [WP_011553365_1] or WP_011553979.1 or MXAN_RS29190 [WP_011555966_1] or MXAN_RS09440 [WP_026114197_1]

4. CDP-diacylglycerol synthetase (n-C12:0) (DASYN120), EC 2.7.7.41
   CTP + H+ + 1,2-didodecanoyl-sn-glycerol 3-phosphate → CDP-1,2-didodecanoylglycerol + Diphosphate  (cytosol)
   Genes: MXAN_RS12355 [WP_011552626_1]

5. Phosphatidylglycerol synthase (n-C12:0) (PGSA120), EC 2.7.8.5
   CDP-1,2-didodecanoylglycerol + Glycerol 3-phosphate → CMP + H+ + Phosphatidylglycerophosphate (didodecanoyl, n-C12:0)  (cytosol)
   Genes: MXAN_RS35330 [WP_011557221_1] or pgsA [WP_020477889_1]

6. Phosphatidylserine syntase (n-C12:0) (PSSA120), EC 2.7.8.8
   CDP-1,2-didodecanoylglycerol + L-Serine → CMP + H+ + Phosphatidylserine (didodecanoyl, n-C12:0)  (cytosol)
   Genes: pssA [WP_020477746_1]

7. Phosphatidylserine decarboxylase (n-C12:0) (PSD120), EC 4.1.1.65
   H+ + Phosphatidylserine (didodecanoyl, n-C12:0) → CO2 + Phosphatidylethanolamine (didodecanoyl, n-C12:0)  (cytosol)
   Genes: asd [WP_011553740_1]

8. Phosphatidate phosphatase (n-C12:0) (PAPA120)
   H2O + 1,2-didodecanoyl-sn-glycerol 3-phosphate → 1,2-Diacyl-sn-glycerol (didodecanoyl, n-C12:0) + Phosphate  (cytosol)

9. Diacylglycerol kinase (n-C12:0) (DAGK120)
   1,2-Diacyl-sn-glycerol (didodecanoyl, n-C12:0) + ATP → ADP + H+ + 1,2-didodecanoyl-sn-glycerol 3-phosphate  (cytosol)
   Genes: MXAN_RS13635 [WP_011552880_1] or MXAN_RS34830 [WP_026114101_1]

10. Acylphosphatase (C12:0) (APH120)
   Dodecanoly-phosphate (n-C12:0) + H2O → Dodecanoate (n-C12:0) + 2 H+ + Phosphate  (cytosol)
   Genes: MXAN_RS27325 [WP_011555592_1]

11. 2-acyl-glycerophospho-ethanolamine acyltransferase (n-C12:0) (2AGPEAT120)
   2-Acyl-sn-glycero-3-phosphoethanolamine (n-C12:0) + ATP + Dodecanoate (n-C12:0) → AMP + Phosphatidylethanolamine (didodecanoyl, n-C12:0) + Diphosphate  (cytosol)
   Genes: MXAN_RS07420 [WP_011551639_1]

12. 2-acyl-glycerophospho-glycerol acyltransferase (n-C12:0) (2AGPGAT120)
   2-Acyl-sn-glycero-3-phosphoglycerol (n-C12:0) + ATP + Dodecanoate (n-C12:0) → AMP + Phosphatidylglycerol (didodecanoyl, n-C12:0) + Diphosphate  (cytosol)
   Genes: MXAN_RS07420 [WP_011551639_1]

13. Acyl-(acyl carrier protein):phosphate acyltransferase (C14:0) (ACPPAT140)
   H+ + Myristoyl-ACP (n-C14:0ACP) + Phosphate → Acyl carrier protein + Tetradecanoyl-phosphate (n-C14:0)  (cytosol)
   Genes: plsX [WP_011554759_1]

14. Acyl-phosphate:glycerol-3-phosphate acyltransferase (C14:0) (APG3PAT140)
   Glycerol 3-phosphate + Tetradecanoyl-phosphate (n-C14:0) → 1-tetradecanoyl-sn-glycerol 3-phosphate + H+ + Phosphate  (cytosol)
   Genes: plsY [WP_011551573_1]

15. 1-tetradecanoyl-sn-glycerol 3-phosphate O-acyltransferase (n-C14:0) (AGPAT140), EC 2.3.1.51
   1-tetradecanoyl-sn-glycerol 3-phosphate + Myristoyl-ACP (n-C14:0ACP) → Acyl carrier protein + 1,2-ditetradecanoyl-sn-glycerol 3-phosphate  (cytosol)
   Genes: MXAN_RS16145 [WP_011553365_1] or MXAN_RS29190 [WP_011555966_1] or MXAN_RS09440 [WP_026114197_1]

16. CDP-diacylglycerol synthetase (n-C14:0) (DASYN140), EC 2.7.7.41
   CTP + H+ + 1,2-ditetradecanoyl-sn-glycerol 3-phosphate → CDP-1,2-ditetradecanoylglycerol + Diphosphate  (cytosol)
   Genes: MXAN_RS12355 [WP_011552626_1]

17. Phosphatidylglycerol synthase (n-C14:0) (PGSA140)
   CDP-1,2-ditetradecanoylglycerol + Glycerol 3-phosphate → CMP + H+ + Phosphatidylglycerophosphate (ditetradecanoyl, n-C14:0)  (cytosol)
   Genes: MXAN_RS35330 [WP_011557221_1] or pgsA [WP_020477889_1]

18. Phosphatidylserine syntase (n-C14:0) (PSSA140)
   CDP-1,2-ditetradecanoylglycerol + L-Serine → CMP + H+ + Phosphatidylserine (ditetradecanoyl, n-C14:0)  (cytosol)
   Genes: pssA [WP_020477746_1]

19. Phosphatidylserine decarboxylase (n-C14:0) (PSD140)
   H+ + Phosphatidylserine (ditetradecanoyl, n-C14:0) → CO2 + Phosphatidylethanolamine (ditetradecanoyl, n-C14:0)  (cytosol)
   Genes: asd [WP_011553740_1]

20. Phosphatidate phosphatase (n-C14:0) (PAPA140)
   H2O + 1,2-ditetradecanoyl-sn-glycerol 3-phosphate → 1,2-Diacyl-sn-glycerol (ditetradecanoyl, n-C14:0) + Phosphate  (cytosol)

21. Diacylglycerol kinase (n-C14:0) (DAGK140)
   1,2-Diacyl-sn-glycerol (ditetradecanoyl, n-C14:0) + ATP → ADP + H+ + 1,2-ditetradecanoyl-sn-glycerol 3-phosphate  (cytosol)
   Genes: MXAN_RS13635 [WP_011552880_1] or MXAN_RS34830 [WP_026114101_1]

22. Acylphosphatase (C14:0) (APH140)
   H2O + Tetradecanoyl-phosphate (n-C14:0) → 2 H+ + Phosphate + Tetradecanoate (n-C14:0)  (cytosol)
   Genes: MXAN_RS27325 [WP_011555592_1]

23. 2-acyl-glycerophospho-ethanolamine acyltransferase (n-C14:0) (2AGPEAT140)
   2-Acyl-sn-glycero-3-phosphoethanolamine (n-C14:0) + ATP + Tetradecanoate (n-C14:0) → AMP + Phosphatidylethanolamine (ditetradecanoyl, n-C14:0) + Diphosphate  (cytosol)
   Genes: MXAN_RS07420 [WP_011551639_1]

24. 2-acyl-glycerophospho-glycerol acyltransferase (n-C14:0) (2AGPGAT140)
   2-Acyl-sn-glycero-3-phosphoglycerol (n-C14:0) + ATP + Tetradecanoate (n-C14:0) → AMP + Phosphatidylglycerol (ditetradecanoyl, n-C14:0) + Diphosphate  (cytosol)
   Genes: MXAN_RS07420 [WP_011551639_1]

25. Acyl-(acyl carrier protein):phosphate acyltransferase (C14:1) (ACPPAT141)
   H+ + Phosphate + Cis-tetradec-7-enoyl-[acyl-carrier protein] (n-C14:1) → Acyl carrier protein + Tetradecanoyl-phosphate (n-C14:1)  (cytosol)
   Genes: plsX [WP_011554759_1]

26. Acyl-phosphate:glycerol-3-phosphate acyltransferase (C14:1) (APG3PAT141)
   Glycerol 3-phosphate + Tetradecanoyl-phosphate (n-C14:1) → 1-tetradec-7-enoyl-sn-glycerol 3-phosphate + H+ + Phosphate  (cytosol)
   Genes: plsY [WP_011551573_1]

27. 1-tetradec-7-enoyl-sn-glycerol 3-phosphate O-acyltransferase (n-C14:1) (AGPAT141), EC 2.3.1.51
   1-tetradec-7-enoyl-sn-glycerol 3-phosphate + Cis-tetradec-7-enoyl-[acyl-carrier protein] (n-C14:1) → Acyl carrier protein + 1,2-ditetradec-7-enoyl-sn-glycerol 3-phosphate  (cytosol)
   Genes: MXAN_RS16145 [WP_011553365_1]

28. CDP-diacylglycerol synthetase (n-C14:1) (DASYN141), EC 2.7.7.41
   CTP + H+ + 1,2-ditetradec-7-enoyl-sn-glycerol 3-phosphate → CDP-1,2-ditetradec-7-enoylglycerol + Diphosphate  (cytosol)
   Genes: MXAN_RS12355 [WP_011552626_1]

29. Phosphatidylglycerol synthase (n-C14:1) (PGSA141)
   CDP-1,2-ditetradec-7-enoylglycerol + Glycerol 3-phosphate → CMP + H+ + Phosphatidylglycerophosphate (ditetradec-7-enoyl, n-C14:1)  (cytosol)
   Genes: MXAN_RS35330 [WP_011557221_1] or pgsA [WP_020477889_1]

30. Phosphatidylserine syntase (n-C14:1) (PSSA141)
   CDP-1,2-ditetradec-7-enoylglycerol + L-Serine → CMP + H+ + Phosphatidylserine (ditetradec-7-enoyl, n-C14:1)  (cytosol)
   Genes: pssA [WP_020477746_1]

31. Phosphatidylserine decarboxylase (n-C14:1) (PSD141)
   H+ + Phosphatidylserine (ditetradec-7-enoyl, n-C14:1) → CO2 + Phosphatidylethanolamine (ditetradec-7-enoyl, n-C14:1)  (cytosol)
   Genes: asd [WP_011553740_1]

32. Phosphatidate phosphatase (n-C14:1) (PAPA141)
   H2O + 1,2-ditetradec-7-enoyl-sn-glycerol 3-phosphate → 1,2-Diacyl-sn-glycerol (ditetradec-7-enoyl, n-C14:1) + Phosphate  (cytosol)

33. Diacylglycerol kinase (n-C14:1) (DAGK141)
   1,2-Diacyl-sn-glycerol (ditetradec-7-enoyl, n-C14:1) + ATP → ADP + H+ + 1,2-ditetradec-7-enoyl-sn-glycerol 3-phosphate  (cytosol)
   Genes: MXAN_RS34830 [WP_026114101_1]

34. Acylphosphatase (C14:1) (APH141)
   H2O + Tetradecanoyl-phosphate (n-C14:1) → 2 H+ + Phosphate + Tetradecenoate (n-C14:1)  (cytosol)
   Genes: MXAN_RS27325 [WP_011555592_1]

35. 2-acyl-glycerophospho-ethanolamine acyltransferase (n-C14:1) (2AGPEAT141)
   2-Acyl-sn-glycero-3-phosphoethanolamine (n-C14:1) + ATP + Tetradecenoate (n-C14:1) → AMP + Phosphatidylethanolamine (ditetradec-7-enoyl, n-C14:1) + Diphosphate  (cytosol)
   Genes: MXAN_RS07420 [WP_011551639_1]

36. 2-acyl-glycerophospho-glycerol acyltransferase (n-C14:1) (2AGPGAT141)
   2-Acyl-sn-glycero-3-phosphoglycerol (n-C14:1) + ATP + Tetradecenoate (n-C14:1) → AMP + Phosphatidylglycerol (ditetradec-7-enoyl, n-C14:1) + Diphosphate  (cytosol)
   Genes: MXAN_RS07420 [WP_011551639_1]

37. Acyl-(acyl carrier protein):phosphate acyltransferase (C16:0) (ACPPAT160)
   H+ + Palmitoyl-ACP (n-C16:0ACP) + Phosphate → Acyl carrier protein + Hexadecanoyl-phosphate (n-C16:0)  (cytosol)
   Genes: plsX [WP_011554759_1]

38. Acyl-phosphate:glycerol-3-phosphate acyltransferase (C16:0) (APG3PAT160)
   Glycerol 3-phosphate + Hexadecanoyl-phosphate (n-C16:0) → 1-hexadecanoyl-sn-glycerol 3-phosphate + H+ + Phosphate  (cytosol)
   Genes: plsY [WP_011551573_1]

39. 1-hexadecanoyl-sn-glycerol 3-phosphate O-acyltransferase (n-C16:0) (AGPAT160), EC 2.3.1.51
   1-hexadecanoyl-sn-glycerol 3-phosphate + Palmitoyl-ACP (n-C16:0ACP) → Acyl carrier protein + 1,2-dihexadecanoyl-sn-glycerol 3-phosphate  (cytosol)
   Genes: MXAN_RS16145 [WP_011553365_1] or WP_011553979.1 or MXAN_RS27925 [WP_011555712_1] or MXAN_RS29190 [WP_011555966_1] or MXAN_RS12975 [WP_020477653_1] or MXAN_RS19585 [WP_020478342_1] or MXAN_RS09440 [WP_026114197_1]

40. CDP-diacylglycerol synthetase (n-C16:0) (DASYN160), EC 2.7.7.41
   CTP + H+ + 1,2-dihexadecanoyl-sn-glycerol 3-phosphate → CDP-1,2-dihexadecanoylglycerol + Diphosphate  (cytosol)
   Genes: MXAN_RS12355 [WP_011552626_1]

41. Phosphatidylglycerol synthase (n-C16:0) (PGSA160), EC 2.7.8.5
   CDP-1,2-dihexadecanoylglycerol + Glycerol 3-phosphate → CMP + H+ + Phosphatidylglycerophosphate (dihexadecanoyl, n-C16:0)  (cytosol)
   Genes: MXAN_RS35330 [WP_011557221_1] or pgsA [WP_020477889_1]

42. Phosphatidylserine syntase (n-C16:0) (PSSA160), EC 2.7.8.8
   CDP-1,2-dihexadecanoylglycerol + L-Serine → CMP + H+ + Phosphatidylserine (dihexadecanoyl, n-C16:0)  (cytosol)
   Genes: pssA [WP_020477746_1]

43. Phosphatidylserine decarboxylase (n-C16:0) (PSD160), EC 4.1.1.65
   H+ + Phosphatidylserine (dihexadecanoyl, n-C16:0) → CO2 + Phosphatidylethanolamine (dihexadecanoyl, n-C16:0)  (cytosol)
   Genes: asd [WP_011553740_1]

44. Phosphatidate phosphatase (n-C16:0) (PAPA160), EC 3.1.3.4
   H2O + 1,2-dihexadecanoyl-sn-glycerol 3-phosphate → 1,2-Diacyl-sn-glycerol (dihexadecanoyl, n-C16:0) + Phosphate  (cytosol)

45. Diacylglycerol kinase (n-C16:0) (DAGK160), EC 2.7.1.107
   1,2-Diacyl-sn-glycerol (dihexadecanoyl, n-C16:0) + ATP → ADP + H+ + 1,2-dihexadecanoyl-sn-glycerol 3-phosphate  (cytosol)
   Genes: MXAN_RS13635 [WP_011552880_1] or MXAN_RS34830 [WP_026114101_1]

46. Acylphosphatase (C16:0) (APH160)
   H2O + Hexadecanoyl-phosphate (n-C16:0) → 2 H+ + Hexadecanoate (n-C16:0) + Phosphate  (cytosol)
   Genes: MXAN_RS27325 [WP_011555592_1]

47. 2-acyl-glycerophospho-ethanolamine acyltransferase (n-C16:0) (2AGPEAT160), EC 2.3.1.40
   2-Acyl-sn-glycero-3-phosphoethanolamine (n-C16:0) + ATP + Hexadecanoate (n-C16:0) → AMP + Phosphatidylethanolamine (dihexadecanoyl, n-C16:0) + Diphosphate  (cytosol)
   Genes: MXAN_RS07420 [WP_011551639_1]

48. 2-acyl-glycerophospho-glycerol acyltransferase (n-C16:0) (2AGPGAT160)
   2-Acyl-sn-glycero-3-phosphoglycerol (n-C16:0) + ATP + Hexadecanoate (n-C16:0) → AMP + Phosphatidylglycerol (dihexadecanoyl, n-C16:0) + Diphosphate  (cytosol)
   Genes: MXAN_RS07420 [WP_011551639_1]

49. Acyl-(acyl carrier protein):phosphate acyltransferase (C16:1) (ACPPAT161)
   H+ + Cis-hexadec-9-enoyl-[acyl-carrier protein] (n-C16:1) + Phosphate → Acyl carrier protein + Hexadecanoyl-phosphate (n-C16:1)  (cytosol)
   Genes: plsX [WP_011554759_1]

50. Acyl-phosphate:glycerol-3-phosphate acyltransferase (C16:1) (APG3PAT161)
   Glycerol 3-phosphate + Hexadecanoyl-phosphate (n-C16:1) → 1-hexadec-9-enoyl-sn-glycerol 3-phosphate + H+ + Phosphate  (cytosol)
   Genes: plsY [WP_011551573_1]

51. 1-hexadec-7-enoyl-sn-glycerol 3-phosphate O-acyltransferase (n-C16:1) (AGPAT161), EC 2.3.1.51
   1-hexadec-9-enoyl-sn-glycerol 3-phosphate + Cis-hexadec-9-enoyl-[acyl-carrier protein] (n-C16:1) → Acyl carrier protein + 1,2-dihexadec-9-enoyl-sn-glycerol 3-phosphate  (cytosol)
   Genes: MXAN_RS16145 [WP_011553365_1] or WP_011553979.1 or MXAN_RS27925 [WP_011555712_1] or MXAN_RS29190 [WP_011555966_1] or MXAN_RS09440 [WP_026114197_1]

52. CDP-diacylglycerol synthetase (n-C16:1) (DASYN161), EC 2.7.7.41
   CTP + H+ + 1,2-dihexadec-9-enoyl-sn-glycerol 3-phosphate → CDP-1,2-dihexadec-9-enoylglycerol + Diphosphate  (cytosol)
   Genes: MXAN_RS12355 [WP_011552626_1]

53. Phosphatidylglycerol synthase (n-C16:1) (PGSA161), EC 2.7.8.5
   CDP-1,2-dihexadec-9-enoylglycerol + Glycerol 3-phosphate → CMP + H+ + Phosphatidylglycerophosphate (dihexadec-9-enoyl, n-C16:1)  (cytosol)
   Genes: MXAN_RS35330 [WP_011557221_1] or pgsA [WP_020477889_1]

54. Phosphatidylserine syntase (n-C16:1) (PSSA161), EC 2.7.8.8
   CDP-1,2-dihexadec-9-enoylglycerol + L-Serine → CMP + H+ + Phosphatidylserine (dihexadec-9-enoyl, n-C16:1)  (cytosol)
   Genes: pssA [WP_020477746_1]

55. Phosphatidylserine decarboxylase (n-C16:1) (PSD161), EC 4.1.1.65
   H+ + Phosphatidylserine (dihexadec-9-enoyl, n-C16:1) → CO2 + Phosphatidylethanolamine (dihexadec-9enoyl, n-C16:1)  (cytosol)
   Genes: asd [WP_011553740_1]

56. Acylphosphatase (C16:1) (APH161)
   H2O + Hexadecanoyl-phosphate (n-C16:1) → 2 H+ + Hexadecenoate (n-C16:1) + Phosphate  (cytosol)
   Genes: MXAN_RS27325 [WP_011555592_1]

57. 2-acyl-glycerophospho-ethanolamine acyltransferase (n-C16:1) (2AGPEAT161)
   2-Acyl-sn-glycero-3-phosphoethanolamine (n-C16:1) + ATP + Hexadecenoate (n-C16:1) → AMP + Phosphatidylethanolamine (dihexadec-9enoyl, n-C16:1) + Diphosphate  (cytosol)
   Genes: MXAN_RS07420 [WP_011551639_1]

58. 2-acyl-glycerophospho-glycerol acyltransferase (n-C16:1) (2AGPGAT161)
   2-Acyl-sn-glycero-3-phosphoglycerol (n-C16:1) + ATP + Hexadecenoate (n-C16:1) → AMP + Phosphatidylglycerol (dihexadec-9-enoyl, n-C16:1) + Diphosphate  (cytosol)
   Genes: MXAN_RS07420 [WP_011551639_1]

59. Acyl-(acyl carrier protein):phosphate acyltransferase (C18:0) (ACPPAT180)
   H+ + Octadecanoyl-ACP (n-C18:0ACP) + Phosphate → Acyl carrier protein + Octadecanoyl-phosphate (n-C18:0)  (cytosol)
   Genes: plsX [WP_011554759_1]

60. Acyl-phosphate:glycerol-3-phosphate acyltransferase (C18:0) (APG3PAT180)
   Glycerol 3-phosphate + Octadecanoyl-phosphate (n-C18:0) → 1-octadecanoyl-sn-glycerol 3-phosphate + H+ + Phosphate  (cytosol)
   Genes: plsY [WP_011551573_1]

61. 1-octadecanoyl-sn-glycerol 3-phosphate O-acyltransferase (n-C18:0) (AGPAT180), EC 2.3.1.51
   1-octadecanoyl-sn-glycerol 3-phosphate + Octadecanoyl-ACP (n-C18:0ACP) → Acyl carrier protein + 1,2-dioctadecanoyl-sn-glycerol 3-phosphate  (cytosol)
   Genes: MXAN_RS16145 [WP_011553365_1] or WP_011553979.1 or MXAN_RS27925 [WP_011555712_1] or MXAN_RS29190 [WP_011555966_1] or MXAN_RS09440 [WP_026114197_1]

62. CDP-diacylglycerol synthetase (n-C18:0) (DASYN180), EC 2.7.7.41
   CTP + H+ + 1,2-dioctadecanoyl-sn-glycerol 3-phosphate → CDP-1,2-dioctadecanoylglycerol + Diphosphate  (cytosol)
   Genes: MXAN_RS12355 [WP_011552626_1]

63. Phosphatidylglycerol synthase (n-C18:0) (PGSA180), EC 2.7.8.5
   CDP-1,2-dioctadecanoylglycerol + Glycerol 3-phosphate → CMP + H+ + Phosphatidylglycerophosphate (dioctadecanoyl, n-C18:0)  (cytosol)
   Genes: MXAN_RS35330 [WP_011557221_1] or pgsA [WP_020477889_1]

64. Phosphatidylserine syntase (n-C18:0) (PSSA180), EC 2.7.8.8
   CDP-1,2-dioctadecanoylglycerol + L-Serine → CMP + H+ + Phosphatidylserine (dioctadecanoyl, n-C18:0)  (cytosol)
   Genes: pssA [WP_020477746_1]

65. Phosphatidylserine decarboxylase (n-C18:0) (PSD180), EC 4.1.1.65
   H+ + Phosphatidylserine (dioctadecanoyl, n-C18:0) → CO2 + Phosphatidylethanolamine (dioctadecanoyl, n-C18:0)  (cytosol)
   Genes: asd [WP_011553740_1]

66. Phosphatidate phosphatase (n-C18:0) (PAPA180)
   H2O + 1,2-dioctadecanoyl-sn-glycerol 3-phosphate → 1,2-Diacyl-sn-glycerol (dioctadecanoyl, n-C18:0) + Phosphate  (cytosol)

67. Diacylglycerol kinase (n-C18:0) (DAGK180)
   1,2-Diacyl-sn-glycerol (dioctadecanoyl, n-C18:0) + ATP → ADP + H+ + 1,2-dioctadecanoyl-sn-glycerol 3-phosphate  (cytosol)
   Genes: MXAN_RS13635 [WP_011552880_1] or MXAN_RS34830 [WP_026114101_1]

68. Acylphosphatase (C18:0) (APH180)
   H2O + Octadecanoyl-phosphate (n-C18:0) → 2 H+ + Octadecanoate (n-C18:0) + Phosphate  (cytosol)
   Genes: MXAN_RS27325 [WP_011555592_1]

69. 2-acyl-glycerophospho-ethanolamine acyltransferase (n-C18:0) (2AGPEAT180), EC 2.3.1.40
   2-Acyl-sn-glycero-3-phosphoethanolamine (n-C18:0) + ATP + Octadecanoate (n-C18:0) → AMP + Phosphatidylethanolamine (dioctadecanoyl, n-C18:0) + Diphosphate  (cytosol)
   Genes: MXAN_RS07420 [WP_011551639_1]

70. 2-acyl-glycerophospho-glycerol acyltransferase (n-C18:0) (2AGPGAT180)
   2-Acyl-sn-glycero-3-phosphoglycerol (n-C18:0) + ATP + Octadecanoate (n-C18:0) → AMP + Phosphatidylglycerol (dioctadecanoyl, n-C18:0) + Diphosphate  (cytosol)
   Genes: MXAN_RS07420 [WP_011551639_1]

71. Acyl-(acyl carrier protein):phosphate acyltransferase (C18:1) (ACPPAT181)
   H+ + Cis-octadec-11-enoyl-[acyl-carrier protein] (n-C18:1) + Phosphate → Acyl carrier protein + Octadecanoyl-phosphate (n-C18:1)  (cytosol)
   Genes: plsX [WP_011554759_1]

72. Acyl-phosphate:glycerol-3-phosphate acyltransferase (C18:1) (APG3PAT181)
   Glycerol 3-phosphate + Octadecanoyl-phosphate (n-C18:1) → 1-octadec-11-enoyl-sn-glycerol 3-phosphate + H+ + Phosphate  (cytosol)
   Genes: plsY [WP_011551573_1]

73. 1-octadec-7-enoyl-sn-glycerol 3-phosphate O-acyltransferase (n-C18:1) (AGPAT181), EC 2.3.1.51
   1-octadec-11-enoyl-sn-glycerol 3-phosphate + Cis-octadec-11-enoyl-[acyl-carrier protein] (n-C18:1) → Acyl carrier protein + 1,2-dioctadec-11-enoyl-sn-glycerol 3-phosphate  (cytosol)
   Genes: MXAN_RS16145 [WP_011553365_1] or WP_011553979.1 or MXAN_RS27925 [WP_011555712_1] or MXAN_RS29190 [WP_011555966_1] or MXAN_RS09440 [WP_026114197_1]

74. CDP-diacylglycerol synthetase (n-C18:1) (DASYN181), EC 2.7.7.41
   CTP + H+ + 1,2-dioctadec-11-enoyl-sn-glycerol 3-phosphate → CDP-1,2-dioctadec-11-enoylglycerol + Diphosphate  (cytosol)
   Genes: MXAN_RS12355 [WP_011552626_1]

75. Phosphatidylglycerol synthase (n-C18:1) (PGSA181), EC 2.7.8.5
   CDP-1,2-dioctadec-11-enoylglycerol + Glycerol 3-phosphate → CMP + H+ + Phosphatidylglycerophosphate (dioctadec-11-enoyl, n-C18:1)  (cytosol)
   Genes: MXAN_RS35330 [WP_011557221_1] or pgsA [WP_020477889_1]

76. Phosphatidylserine syntase (n-C18:1) (PSSA181), EC 2.7.8.8
   CDP-1,2-dioctadec-11-enoylglycerol + L-Serine → CMP + H+ + Phosphatidylserine (dioctadec-11-enoyl, n-C18:1)  (cytosol)
   Genes: pssA [WP_020477746_1]

77. Phosphatidylserine decarboxylase (n-C18:1) (PSD181), EC 4.1.1.65
   H+ + Phosphatidylserine (dioctadec-11-enoyl, n-C18:1) → CO2 + Phosphatidylethanolamine (dioctadec-11-enoyl, n-C18:1)  (cytosol)
   Genes: asd [WP_011553740_1]